Organism: Physcomitrella patens
Source: MossCyc enzyme list, placed on PMN pathways by enzyme name (computationally predicted pathway/genome database)

Reaction steps:
1. (2E,6E)-farnesyl diphosphate + 5 3-methylbut-3-en-1-yl diphosphate => all-trans-octaprenyl diphosphate + 5 diphosphate (EC 2.5.1.90)
   enzyme: all-trans-octaprenyl-diphosphate synthase, encoded by Pp3c16_16550

Genes (1): Pp3c16_16550

This is the pathway octaprenyl diphosphate biosynthesis

Identifier: PWY-5783
Pathway class: All-trans Polyprenyl Diphosphate Biosynthesis
Linked pathways: all-trans-octaprenyl diphosphate -> demethylmenaquinol-8 biosynthesis I; (2E,6E)-farnesyl diphosphate -> trans, trans-farnesyl diphosphate biosynthesis; all-trans-octaprenyl diphosphate -> demethylmenaquinol-8 biosynthesis I -> ubiquinol-8 biosynthesis (early decarboxylation)
Evidence in the reference record: experimental

Summary (from the reference record of this pathway):
In this pathway multiple units of isopentenyl diphosphate (IPP) undergo a series of polymerizations to form a polyisoprenoid chain.

The sequential addition of isoprenyl units to (2E,6E)-farnesyl diphosphate is performed by polyprenyl diphosphate synthase enzymes such as the Escherichia coli enzyme octaprenyl diphosphate synthase.

Additional isoprenoid units are added to a maximal length that is determined by the specific enzyme. Most organisms generate polyprenyl chains of predominantly one length. Once completed, the polyprenyl chain is incorporated into other molecules, such as quinones. The enzyme that attaches the polyprenyl chain to the quinone precursor molecule does not have a preference towards a particular length. Thus, the length of the polyprenyl chain in the mature quinone molecule is determined by the predominant polyprenyl diphosphate synthase enzyme of the organism.

In most organisms there is one type of a predominant quinone, with a specific polyprenyl chain length. However, most organisms also have minor amounts of quinones with a different polyprenyl chain length. Quinones containing chains of 8 prenyl units are found in all kingdoms of life. They are particularly common among the Archaea (in the form of menaquinone-8) and the Enterobacteriaceae. For a review detailing the distribution of polyprenyl chain length in different bacteria, see [PMID 7022156].

In Escherichia coli K-12 the initial addition of two isoprenyl units to form (2E,6E)-farnesyl diphosphate is catalyzed by geranyl diphosphate synthase / farnesyl diphosphate synthase, encoded by ispA. Additional isoprenoid units are added sequentially to a maximal length of 8 units by octaprenyl diphosphate synthase, encoded by ispB.
